Polypeptide chain elongation in Lophium mytilinum

Class: Protein biosynthesis. Proteins placed by automatic annotation (unreviewed entries).

Member. Genes: BU16DRAFT_30568 (A0A6A6REF5)
  ATP + H2O = ADP + phosphate + H(+) [RHEA:13065]
Other members. Genes: MEF1 (BU16DRAFT_577677, A0A6A6RAH7)
